1,6-anhydro-N-acetylmuramate degradation in Allosaccharopolyspora coralli

Class: Amino-sugar metabolism. Proteins placed by automatic annotation (unreviewed entries).

Member: anhydro-N-acetylmuramic acid kinase (EC 2.7.1.170). Genes: anmK (GIY23_17340, A0A5Q3QHX2)
  1,6-anhydro-N-acetyl-beta-muramate + ATP + H2O = N-acetyl-D-muramate 6-phosphate + ADP + H(+) [RHEA:24952]
